One subsystem of EMBL GEMs Erwinia mallotivora BT MARDI, a genome-scale metabolic model of Erwinia mallotivora BT MARDI: 85 reactions and 111 genes.
The model file names no subsystems; reactions are grouped by the subsystem or pathway that their identifiers have in BiGG, VMH, KEGG or MetaCyc, so a group may be only a fragment of its pathway.

1. N-Acetyl-D-glucosamine transport via PEP:Pyr PTS
   Phosphoenolpyruvate [cytosol] + N-Acetyl-D-glucosamine [extracellular space] -> N-Acetyl-D-glucosamine 6-phosphate [cytosol] + Pyruvate [cytosol]
   Genes: ptsH and WP_034938256.1 and crr and WP_034939305.1

2. Adenosine transport in via proton symport
   Adenosine [extracellular space] + H+ [extracellular space] -> Adenosine [cytosol] + H+ [cytosol]
   Genes: OCH36_RS18510

3. L-arabinose transport via proton symport
   L-Arabinose [extracellular space] + H+ [extracellular space] <-> L-Arabinose [cytosol] + H+ [cytosol]
   Genes: WP_052018961.1

4. L-aspartate transport via ABC system, EC 3.6.3.21
   ATP [cytosol] + H2O [cytosol] + L-Aspartate [extracellular space] -> ADP [cytosol] + L-Aspartate [cytosol] + H+ [cytosol] + Phosphate [cytosol]
   Genes: OCH36_RS17635 and WP_034941689.1 and gltK and WP_034941693.1

5. L aspartate reversible transport via proton symport
   L-Aspartate [extracellular space] + H+ [extracellular space] <-> L-Aspartate [cytosol] + H+ [cytosol]
   Genes: gltP

6. Calcium efflux  via ABC system, EC 3.6.3, 3.6.3.8
   ATP [cytosol] + Calcium [cytosol] + H2O [cytosol] -> ADP [cytosol] + H+ [cytosol] + Phosphate [cytosol] + Calcium [extracellular space]
   Genes: WP_034939694.1

7. Cadminum transport out via antiport
   Cadmium [cytosol] + H+ [extracellular space] + Potassium [extracellular space] -> H+ [cytosol] + Potassium [cytosol] + Cadmium [extracellular space]

8. Cellobiose transport via PEP:Pyr PTS
   Phosphoenolpyruvate [cytosol] + Cellobiose [extracellular space] -> Pyruvate [periplasm] + 6pgg c [cytosol]
   Genes: WP_034933877.1

9. L-carnitine transport via ABC system
   ATP [cytosol] + H2O [cytosol] + L-Carnitine [extracellular space] -> ADP [cytosol] + L-Carnitine [cytosol] + H+ [cytosol] + Phosphate [cytosol]

10. Cytidine transport in via proton symport
   Cytidine [extracellular space] + H+ [extracellular space] -> Cytidine [cytosol] + H+ [cytosol]
   Genes: OCH36_RS18510

11. D-alanine transport via proton symport
   D-Alanine [extracellular space] + H+ [extracellular space] <-> D-Alanine [cytosol] + H+ [cytosol]
   Genes: WP_034941036.1

12. Dodecanoate transport via proton symport
   Dodecanoate (n-C12:0) [periplasm] + H+ [periplasm] -> Dodecanoate (n-C12:0) [cytosol] + H+ [cytosol]
   Genes: WP_034938206.1

13. D-serine transport via proton symport
   H+ [extracellular space] + D-Serine [extracellular space] <-> H+ [cytosol] + D-Serine [cytosol]
   Genes: WP_034941036.1

14. 1-deoxy-d-xyluose transport
   1-deoxy-D-xylulose [extracellular space] <-> 1-deoxy-D-xylulose [periplasm]
   Genes: WP_034933610.1 or ompC or WP_034938065.1 or WP_034941126.1

15. Ethanolamine transport inout via proton symport
   Ethanolamine [extracellular space] + H+ [extracellular space] -> Ethanolamine [cytosol] + H+ [cytosol]
   Genes: WP_034933607.1

16. Iron (II) transport via ABC system
   ATP [cytosol] + H2O [cytosol] + Fe2+ [extracellular space] -> ADP [cytosol] + Fe2+ [cytosol] + H+ [cytosol] + Phosphate [cytosol]
   Genes: WP_034934943.1 or (WP_034933524.1 and WP_034941772.1)

17. Iron (III) transport via ABC system, EC 3.6.3.30
   ATP [cytosol] + H2O [cytosol] + Fe3+ [extracellular space] -> ADP [cytosol] + Fe3+ [cytosol] + H+ [cytosol] + Phosphate [cytosol]
   Genes: (WP_034933524.1 and WP_034941772.1) or (WP_034932904.1 and WP_034933472.1 and WP_034933473.1)

18. Ferric iron uptake, plasma membrane
   Fe3+ [extracellular space] -> Fe3+ [cytosol]
   Genes: WP_034935682.1 and WP_034935684.1 and WP_034935687.1

19. Iron  III  dicitrate transport via ABC system
   ATP [cytosol] + H2O [cytosol] + 2 Citrate [extracellular space] + Fe3+ [extracellular space] -> ADP [cytosol] + 2 Citrate [cytosol] + Fe3+ [cytosol] + H+ [cytosol] + Phosphate [cytosol]
   Genes: WP_034940768.1

20. D-fructose transport via PEP:Pyr PTS
   Phosphoenolpyruvate [cytosol] + D-Fructose [extracellular space] -> D-Fructose 1-phosphate [cytosol] + Pyruvate [cytosol]
   Genes: WP_034937361.1 or (WP_034938578.1 and WP_034940597.1) or (WP_034938578.1 and OCH36_RS08655 and WP_034940730.1) or (ptsH and WP_034937944.1 and WP_034937948.1 and WP_034938256.1)

21. D-galactose transport via ABC system, EC 3.6.3.17
   ATP [cytosol] + H2O [cytosol] + D-Galactose [extracellular space] -> ADP [cytosol] + D-Galactose [cytosol] + H+ [cytosol] + Phosphate [cytosol]
   Genes: mglC and mglA and mglB

22. D galactose transport in via proton symport
   D-Galactose [extracellular space] + H+ [extracellular space] -> D-Galactose [cytosol] + H+ [cytosol]
   Genes: WP_034940110.1 or WP_034940284.1 or WP_052018961.1

23. D-galacturonate transport via proton symport, reversible
   D-Galacturonate [extracellular space] + H+ [extracellular space] <-> D-Galacturonate [cytosol] + H+ [cytosol]
   Genes: OCH36_RS19400 or WP_034939780.1 or WP_052018804.1

24. D-glucosamine transport via PEP:Pyr PTS
   Phosphoenolpyruvate [cytosol] + D-Glucosamine [extracellular space] -> D-Glucosamine 6-phosphate [cytosol] + Pyruvate [cytosol]
   Genes: ptsH and WP_034933194.1 and OCH36_RS21690 and WP_034933199.1 and WP_034938256.1

25. D-gluconate transport via proton symport, reversible
   D-Gluconate [extracellular space] + H+ [extracellular space] <-> D-Gluconate [cytosol] + H+ [cytosol]
   Genes: WP_034939672.1 or WP_034941742.1

26. D-glucose transport via PEP:Pyr PTS
   Phosphoenolpyruvate [cytosol] + D-Glucose [extracellular space] -> D-Glucose 6-phosphate [cytosol] + Pyruvate [cytosol]
   Genes: (ptsH and WP_034938256.1 and crr and WP_034939305.1) or (ptsH and WP_034933194.1 and OCH36_RS21690 and WP_034933199.1 and WP_034938256.1)

27. D-glucuronate transport via proton symport, reversible
   D-Glucuronate [extracellular space] + H+ [extracellular space] <-> D-Glucuronate [cytosol] + H+ [cytosol]
   Genes: OCH36_RS19400 or WP_034939780.1 or WP_052018804.1

28. L-glutamine transport via ABC system, EC 3.6.3.21
   ATP [cytosol] + H2O [cytosol] + L-Glutamine [extracellular space] -> ADP [cytosol] + L-Glutamine [cytosol] + H+ [cytosol] + Phosphate [cytosol]
   Genes: WP_034941406.1 and glnP and WP_034941410.1

29. L-glutamate transport via ABC system, EC 3.6.3.21
   ATP [cytosol] + H2O [cytosol] + L-Glutamate [extracellular space] -> ADP [cytosol] + L-Glutamate [cytosol] + H+ [cytosol] + Phosphate [cytosol]
   Genes: (OCH36_RS14075 and OCH36_RS14820) or (OCH36_RS17635 and WP_034941689.1 and gltK and WP_034941693.1)

30. L glutamate transport via proton symport  reversible
   L-Glutamate [extracellular space] + H+ [extracellular space] <-> L-Glutamate [cytosol] + H+ [cytosol]
   Genes: gltP

31. Glucan transport via ATP transporter
   ATP [cytosol] + H2O [cytosol] + Beta-1,3/1,4-glucan (Barley, n=6, Glc beta1->3,4 Glc) [extracellular space] -> ADP [cytosol] + H+ [cytosol] + Phosphate [cytosol] + Beta-1,3/1,4-glucan (Barley, n=6, Glc beta1->3,4 Glc) [cytosol]

32. Glucan transport via ATP transporter
   ATP [cytosol] + H2O [cytosol] + Beta-1,3/1,4-glucan (Barley, n=4, Glc beta1->3,4 Glc) [extracellular space] -> ADP [cytosol] + H+ [cytosol] + Phosphate [cytosol] + Beta-1,3/1,4-glucan (Barley, n=4, Glc beta1->3,4 Glc) [cytosol]

33. Na+/glutamate symport
   L-Glutamate [extracellular space] + Sodium [extracellular space] -> L-Glutamate [cytosol] + Sodium [cytosol]
   Genes: WP_034940464.1

34. Glycine betaine transport via proton symport, reversible
   Glycine betaine [extracellular space] + H+ [extracellular space] <-> Glycine betaine [cytosol] + H+ [cytosol]

35. Sn-Glycerol 3-phosphate transport via ABC system, EC 3.6.3.20
   ATP [cytosol] + H2O [cytosol] + Glycerol 3-phosphate [extracellular space] -> ADP [cytosol] + Glycerol 3-phosphate [cytosol] + H+ [cytosol] + Phosphate [cytosol]
   Genes: WP_034934268.1 and WP_034934270.1 and WP_034934272.1 and ugpB

36. Glycerol-3-phosphate : phosphate antiporter
   Phosphate [cytosol] + Glycerol 3-phosphate [extracellular space] -> Glycerol 3-phosphate [cytosol] + Phosphate [extracellular space]
   Genes: WP_034938847.1

37. Hexadecanoate transport via proton symport
   H+ [extracellular space] + Hexadecanoate (n-C16:0) [extracellular space] -> H+ [cytosol] + Hexadecanoate (n-C16:0) [cytosol]
   Genes: fadL

38. Hexadecanoate transport via proton symport
   H+ [periplasm] + Hexadecanoate (n-C16:0) [periplasm] -> H+ [cytosol] + Hexadecanoate (n-C16:0) [cytosol]
   Genes: OCH36_RS01380 or fadL

39. Hexanesulfonate transport via ABC system
   ATP [cytosol] + H2O [cytosol] + Hexanesulfonate [extracellular space] -> ADP [cytosol] + H+ [cytosol] + Phosphate [cytosol] + Hexanesulfonate [cytosol]

40. Mercury transport
   Hg2+ [extracellular space] <-> Hg2+ [cytosol]

41. L-histidine transport via ABC system, EC 3.6.3.21
   ATP [cytosol] + H2O [cytosol] + L-Histidine [extracellular space] -> ADP [cytosol] + H+ [cytosol] + L-Histidine [cytosol] + Phosphate [cytosol]
   Genes: hisP and WP_034938144.1 and WP_034938147.1 and WP_034938149.1

42. Ydroxyphenylacetate transport in via proton symporter
   H+ [extracellular space] + 4-Hydroxyphenylacetate [extracellular space] <-> H+ [cytosol] + 4-Hydroxyphenylacetate [cytosol]
   Genes: WP_034937123.1

43. Hydroquinone transport inout via proton symport
   H+ [extracellular space] + Hydroquinone [extracellular space] <-> H+ [cytosol] + Hydroquinone [cytosol]

44. L isoleucine reversible transport via proton symport
   H+ [extracellular space] + L-Isoleucine [extracellular space] <-> H+ [cytosol] + L-Isoleucine [cytosol]
   Genes: WP_034933582.1

45. Inositol transport in via proton symport
   H+ [extracellular space] + Myo-Inositol [extracellular space] <-> H+ [cytosol] + Myo-Inositol [cytosol]
   Genes: OCH36_RS07240

46. Potassium ABC transporter, EC 3.6.3.12
   ATP [cytosol] + H2O [cytosol] + Potassium [extracellular space] -> ADP [cytosol] + H+ [cytosol] + Potassium [cytosol] + Phosphate [cytosol]
   Genes: kdpC and WP_034934538.1 and kdpA

47. L leucine reversible transport via proton symport
   H+ [extracellular space] + L-Leucine [extracellular space] <-> H+ [cytosol] + L-Leucine [cytosol]
   Genes: WP_034933582.1

48. L-leucine transport in via sodium symport
   L-Leucine [periplasm] + Sodium [periplasm] <-> L-Leucine [cytosol] + Sodium [cytosol]
   Genes: WP_034933582.1

49. Laminoribiose transport via ABC-transporter
   ATP [cytosol] + H2O [cytosol] + Laminaribiose [extracellular space] -> ADP [cytosol] + H+ [cytosol] + Phosphate [cytosol] + Laminaribiose [cytosol]

50. L lysine transport out via proton antiport reversible
   L-Lysine [cytosol] + H+ [extracellular space] -> H+ [cytosol] + L-Lysine [extracellular space]
   Genes: WP_034933800.1

51. D-mannose transport via PEP:Pyr PTS
   Phosphoenolpyruvate [cytosol] + D-Mannose [extracellular space] -> D-Mannose 6-phosphate [cytosol] + Pyruvate [cytosol]
   Genes: OCH36_RS08650 or (WP_034938578.1 and OCH36_RS08650 and WP_034940730.1) or (ptsH and WP_034933194.1 and OCH36_RS21690 and WP_034933199.1 and WP_034938256.1)

52. L-methionine transport via ABC system
   ATP [cytosol] + H2O [cytosol] + L-Methionine [extracellular space] -> ADP [cytosol] + H+ [cytosol] + L-Methionine [cytosol] + Phosphate [cytosol]
   Genes: OCH36_RS19780 and WP_034937353.1 and metN

53. Magnesium transport in/out via permease (no H+)
   Magnesium [extracellular space] -> Magnesium [cytosol]
   Genes: WP_034938331.1 or OCH36_RS14450

54. Manganese transport via ABC system, EC 3.6.3.35
   ATP [cytosol] + H2O [cytosol] + Mn2+ [extracellular space] -> ADP [cytosol] + H+ [cytosol] + Mn2+ [cytosol] + Phosphate [cytosol]
   Genes: WP_034934513.1

55. Sodium proton antiporter (H:NA is 2)
   Sodium [cytosol] + 2 H+ [extracellular space] -> 2 H+ [cytosol] + Sodium [extracellular space]
   Genes: nhaA

56. Nickel transport via ABC system, EC 3.6.3.24
   ATP [cytosol] + H2O [cytosol] + Nickel [extracellular space] -> ADP [cytosol] + H+ [cytosol] + Nickel [cytosol] + Phosphate [cytosol]

57. Octadecanoate transport via proton symport
   H+ [extracellular space] + Octadecanoate (n-C18:0) [extracellular space] -> H+ [cytosol] + Octadecanoate (n-C18:0) [cytosol]
   Genes: fadL

58. Octadecanoate transport via proton symport
   H+ [periplasm] + Octadecanoate (n-C18:0) [periplasm] -> H+ [cytosol] + Octadecanoate (n-C18:0) [cytosol]
   Genes: WP_034938203.1

59. Octadecenoate transport via proton symport
   H+ [periplasm] + Octadecenoate (n-C18:1) [periplasm] -> H+ [cytosol] + Octadecenoate (n-C18:1) [cytosol]
   Genes: WP_034938203.1

60. Phosphate transport in/out via three Na+ symporter
   3 Sodium [extracellular space] + Phosphate [extracellular space] -> 3 Sodium [cytosol] + Phosphate [cytosol]
   Genes: WP_034935051.1

61. Putrescine transport via ABC system, EC 3.6.3.31
   ATP [cytosol] + H2O [cytosol] + Putrescine [extracellular space] -> ADP [cytosol] + H+ [cytosol] + Phosphate [cytosol] + Putrescine [cytosol]
   Genes: potI and WP_034941262.1 and WP_034941265.1 and WP_034941361.1

62. Raffinose transport in via proton symport
   H+ [extracellular space] + Raffinose [extracellular space] -> H+ [cytosol] + Raffinose [cytosol]

63. SKMt2
   H+ [extracellular space] + Shikimate [extracellular space] <-> H+ [cytosol] + Shikimate [cytosol]
   Genes: WP_034934677.1

64. Sulfate transport in via proton symport
   H+ [extracellular space] + Sulfate [extracellular space] -> H+ [cytosol] + Sulfate [cytosol]
   Genes: OCH36_RS04520

65. Sulfur diffusion
   Sulfur [extracellular space] <-> Sulfur [cytosol]
   Genes: none (spontaneous)

66. Sulfate transport via ABC system, EC 3.6.3.25
   ATP [cytosol] + H2O [cytosol] + Sulfate [extracellular space] -> ADP [cytosol] + H+ [cytosol] + Phosphate [cytosol] + Sulfate [cytosol]
   Genes: (WP_034938267.1 and WP_034938268.1 and cysT and WP_034938272.1) or (OCH36_RS18315 and WP_034938253.1 and WP_034938267.1 and WP_034938268.1 and cysT)

67. Taurine transport via ABC system, EC 3.6.3.36
   ATP [cytosol] + H2O [cytosol] + Taurine [extracellular space] -> ADP [cytosol] + H+ [cytosol] + Phosphate [cytosol] + Taurine [cytosol]
   Genes: WP_034934845.1 and WP_034934848.1 and WP_034934849.1

68. Thiamine transport via ABC system
   ATP [cytosol] + H2O [cytosol] + Thiamin [extracellular space] -> ADP [cytosol] + H+ [cytosol] + Phosphate [cytosol] + Thiamin [cytosol]
   Genes: WP_034936390.1 and WP_034936391.1 and WP_034936392.1

69. Thymidine transport in via proton symport
   H+ [extracellular space] + Thymidine [extracellular space] -> H+ [cytosol] + Thymidine [cytosol]
   Genes: OCH36_RS18510

70. Trehalose transport via PEP:Pyr PTS, EC 2.7.1.69
   Phosphoenolpyruvate [cytosol] + Trehalose [extracellular space] -> Pyruvate [cytosol] + Alpha,alpha'-Trehalose 6-phosphate [cytosol]
   Genes: ptsH and WP_034938182.1 and WP_034938256.1 and crr

71. Thiosulfate transport via ABC system, EC 3.6.3.25
   ATP [cytosol] + H2O [cytosol] + Thiosulfate [extracellular space] -> ADP [cytosol] + H+ [cytosol] + Phosphate [cytosol] + Thiosulfate [cytosol]
   Genes: (OCH36_RS18315 and WP_034938267.1 and WP_034938268.1 and cysT) or (WP_034938267.1 and WP_034938268.1 and cysT and WP_034938272.1)

72. Tetradecanoate transport via proton symport
   H+ [extracellular space] + Tetradecanoate (n-C14:0) [extracellular space] -> H+ [cytosol] + Tetradecanoate (n-C14:0) [cytosol]
   Genes: fadL

73. Tetradecanoate transport via proton symport
   H+ [periplasm] + Tetradecanoate (n-C14:0) [periplasm] -> H+ [cytosol] + Tetradecanoate (n-C14:0) [cytosol]
   Genes: WP_034938206.1

74. Uracil transport in via proton symport
   H+ [extracellular space] + Uracil [extracellular space] -> H+ [cytosol] + Uracil [cytosol]
   Genes: WP_034938318.1

75. L valine reversible transport via proton symport
   H+ [extracellular space] + L-Valine [extracellular space] <-> H+ [cytosol] + L-Valine [cytosol]
   Genes: WP_034933582.1

76. Xanthine transport in via proton symport
   H+ [extracellular space] + Xanthine [extracellular space] -> H+ [cytosol] + Xanthine [cytosol]
   Genes: WP_034940545.1

77. Xylotriose ABC transport
   ATP [cytosol] + H2O [cytosol] + Xylotriose [extracellular space] -> ADP [cytosol] + H+ [cytosol] + Phosphate [cytosol] + Xylotriose [cytosol]

78. Oligo-xylan ABC transport
   ATP [cytosol] + H2O [cytosol] + Xylan (4 backbone units, 1 glcur side chain) [extracellular space] -> ADP [cytosol] + H+ [cytosol] + Phosphate [cytosol] + Xylan (4 backbone units, 1 glcur side chain) [cytosol]

79. Xylobiose ABC transport
   ATP [cytosol] + H2O [cytosol] + Xylobiose [extracellular space] -> ADP [cytosol] + H+ [cytosol] + Phosphate [cytosol] + Xylobiose [cytosol]

80. D-xylose transport in via proton symport
   H+ [extracellular space] + D-Xylose [extracellular space] -> H+ [cytosol] + D-Xylose [cytosol]
   Genes: WP_034935483.1 or WP_052018961.1

81. Zinc transport via ABC system, EC 3.6.3.5
   ATP [cytosol] + H2O [cytosol] + Zinc [extracellular space] -> ADP [cytosol] + H+ [cytosol] + Phosphate [cytosol] + Zinc [cytosol]
   Genes: WP_034934513.1

82. Formate transport in via proton symport
   Formate [extracellular space] + H+ [extracellular space] -> Formate [cytosol] + H+ [cytosol]
   Genes: WP_034941178.1

83. Formate transport via diffusion
   Formate [cytosol] -> Formate [extracellular space]
   Genes: WP_034941178.1

84. D-ribose transport via ABC system, EC 3.6.3.17
   ATP [cytosol] + H2O [cytosol] + D-Ribose [extracellular space] -> ADP [cytosol] + H+ [cytosol] + Phosphate [cytosol] + D-Ribose [cytosol]
   Genes: WP_034936269.1 and WP_034936270.1 and WP_034936273.1 and WP_034936275.1

85. D ribose transport out via ABC system
   ATP [cytosol] + H2O [cytosol] + D-Ribose [cytosol] -> ADP [cytosol] + H+ [cytosol] + Phosphate [cytosol] + D-Ribose [extracellular space]

Subsystem: Transport